Entner-Doudoroff pathway in Bacterioplanes sanyensis NV9

Genome GCF_002237535.1 (Gammaproteobacteria); 1 of 1 orthologous groups present.

- Eda, 2-keto-3-deoxy-6-phosphogluconate aldolase (COG0800; EC 4.1.2.14): CHH28_RS12705 (WP_233243623.1, 208 aa)
